Organism: Brassica rapa FPsc
Source: Brapa_fpscCyc enzyme list, placed on PMN pathways by enzyme name (computationally predicted pathway/genome database)

Reaction steps:
1. a tRNAglu + L-glutamate + ATP => an L-glutamyl-[tRNAGlu] + diphosphate + AMP (EC 6.1.1.17)
   no enzyme is linked to this step in the database
2. an L-glutamyl-[tRNAGlu] + NADPH + H+ => (S)-4-amino-5-oxopentanoate + NADP+ + a tRNAglu (EC 1.2.1.70)
   enzyme: glutamyl-tRNA reductase, encoded by Brara.F00829, Brara.I05247, Brara.I01655, Brara.A02372
3. (S)-4-amino-5-oxopentanoate => 5-aminolevulinate (EC 5.4.3.8)
   enzyme: glutamate-1-semialdehyde aminotransferase, encoded by Brara.F02243, Brara.I00749
4. 2 5-aminolevulinate => H+ + 2 H2O + porphobilinogen (EC 4.2.1.24)
   enzyme: porphobilinogen synthase, encoded by Brara.G02906, Brara.J00681
5. 4 porphobilinogen + H2O => preuroporphyrinogen + 4 ammonium (EC 2.5.1.61)
   enzyme: hydroxymethylbilane synthase, encoded by Brara.B00276, Brara.C00339, Brara.J02437
6. preuroporphyrinogen => uroporphyrinogen-III + H2O (EC 4.2.1.75)
   enzyme: uroporphyrinogen-III synthase, encoded by Brara.I04388

Genes (12): Brara.F00829, Brara.I05247, Brara.I01655, Brara.A02372, Brara.F02243, Brara.I00749, Brara.G02906, Brara.J00681, Brara.B00276, Brara.C00339, Brara.J02437, Brara.I04388

This is the pathway tetrapyrrole biosynthesis I (from glutamate)

Identifier: PWY-5188
Pathway class: Tetrapyrrole Biosynthesis
Part of: superpathay of heme b biosynthesis from glutamate
Linked pathways: uroporphyrinogen-III -> heme b biosynthesis II (oxygen-independent) -> siroheme biosynthesis
Evidence in the reference record: experimental

Summary (from the reference record of this pathway):
Tetrapyrroles are compounds whose molecules have four rings of the pyrrole type, generally linked together by single-atom bridges between the alpha positions of the five-membered pyrrole rings. Tetrapyrroles function as a metal-binding cofactor in many important enzymes, proteins and pigments, such as heme, chlorophyll, cobalamine (vitamin B12), siroheme, and cofator F430. The biosynthesis of all of these cofactors start in a similar manner, with the production of the intermediate uroporphyrinogen-III. This intermediate is an important branch point: its methylation directs it toward siroheme, cobalamin or cofactor F430 synthesis, while decarboxylation directs it toward the synthesis of heme and chlorophyll [PMID 14633982]. The tetrapyrrole biosynthetic pathway shown here, which starts with glutamate, is found in plants, many bacteria (including Escherichia coli), and the archaea. The bisynthetic pathway proceed proceed through the important intermediate uroporphyrinogen-III, which is a major branch point that leads to biosynthesis of different tetrapyrrole compounds.
